MapMan bin: RNA processing > mRNA sequestration > mRNA-binding regulatory factor (UBP1)
Species: Tripterygium wilfordii
Database: MapMan bin assignment (PLAZA 5.0)
Identifier: 16.8.3
Parent bin: RNA processing > mRNA sequestration

Genes assigned to this bin (5):
TWI23G0754, TWI34G0427, TWI63G1064, TWI59G0996, TWI14G0095
